Organism: Glycine max
Source: MapMan bin assignment (PLAZA 5.0)

Genes assigned to this bin (8):
LOC100789681, LOC100784907, LOC100785069, LOC100776562, Glyma.16G057200, LOC100802455, LOC100790947, LOC100817271

MapMan bin: Chromatin organisation > nucleosome remodeling > SWI/SNF chromatin remodeling complexes > core modules > component SWP73
Identifier: 12.4.1.1.3
Parent bin: Chromatin organisation > nucleosome remodeling > SWI/SNF chromatin remodeling complexes > core modules
